Organism: Salinicoccus kekensis. Proteins placed by automatic annotation (unreviewed entries).

Sub-pathway: D-glyceraldehyde 3-phosphate and beta-D-fructose 6-phosphate from D-ribose 5-phosphate and D-xylulose 5-phosphate (non-oxidative stage)
Step 2 of 3: transaldolase (EC 2.2.1.2). Genes: tal (SAMN05878391_1725, A0A285ULQ8)
  D-sedoheptulose 7-phosphate + D-glyceraldehyde 3-phosphate = D-erythrose 4-phosphate + beta-D-fructose 6-phosphate [RHEA:17053]

Not placed at a step:
Member: transketolase (EC 2.2.1.1). Genes: SAMN05878391_0312 (A0A285U9Q0)
  D-sedoheptulose 7-phosphate + D-glyceraldehyde 3-phosphate = aldehydo-D-ribose 5-phosphate + D-xylulose 5-phosphate [RHEA:10508]
Member: 1-deoxy-D-xylulose-5-phosphate synthase (EC 2.2.1.7). Genes: dxs (SAMN05878391_0523, A0A285UBG4)
  D-glyceraldehyde 3-phosphate + pyruvate + H(+) = 1-deoxy-D-xylulose 5-phosphate + CO2 [RHEA:12605]

Pathway: pentose phosphate pathway (carbohydrate degradation) in Salinicoccus kekensis.
